UDP-alpha-D-glucuronate biosynthesis in Shewanella livingstonensis

Class: Nucleotide-sugar biosynthesis. Proteins placed by automatic annotation (unreviewed entries).

Sub-pathway: UDP-alpha-D-glucuronate from UDP-alpha-D-glucose
Step 1 of 1: UDP-glucose 6-dehydrogenase (EC 1.1.1.22). Genes: EGC82_16305 (A0A3G8LYK1)
  UDP-alpha-D-glucose + 2 NAD(+) + H2O = UDP-alpha-D-glucuronate + 2 NADH + 3 H(+) [RHEA:23596]
